Cell Envelope Biosynthesis in cyanobacterium endosymbiont of Epithemia turgida isolate EtSB Lake Yunoko
Subsystem of EMBL GEMs cyanobacterium endosymbiont of Epithemia turgida isolate EtSB Lake Yunoko, a genome-scale metabolic model of cyanobacterium endosymbiont of Epithemia turgida isolate EtSB Lake Yunoko. It holds 99 reactions and 31 genes.
The model file names no subsystems; reactions are grouped by the subsystem or pathway that their identifiers have in BiGG, VMH, KEGG or MetaCyc, so a group may be only a fragment of its pathway.

1. 3-oxoacyl-[acyl-carrier-protein] reductase (n-C4:0) (3OAR40), EC 1.1.1.100
   Acetoacetyl-ACP + H+ + NADPH <=> (3R)-3-Hydroxyacyl-[acyl-carrier protein] + NADP+  (cytosol)
   Genes: WP_044106273.1

2. 3-hydroxyacyl-[acyl-carrier-protein] dehydratase (n-C4:0) (3HAD40), EC 4.2.1.58
   (3R)-3-Hydroxyacyl-[acyl-carrier protein] => But-2-enoyl-[acyl-carrier protein] + H2O  (cytosol)
   Genes: WP_044107573.1

3. Enoyl-[acyl-carrier-protein] reductase (NADPH) (n-C4:0) (EAR40y), EC 2.3.1.86
   But-2-enoyl-[acyl-carrier protein] + H+ + NADPH => Butyryl-ACP (n-C4:0ACP) + NADP+  (cytosol)
   Genes: WP_044107415.1

4. 3-oxoacyl-[acyl-carrier-protein] synthase (n-C6:0) (3OAS60), EC 2.3.1.86
   Butyryl-ACP (n-C4:0ACP) + H+ + Malonyl-[acyl-carrier protein] => 3-Oxohexanoyl-[acyl-carrier protein] + Acyl carrier protein + CO2  (cytosol)
   Genes: WP_044107296.1

5. 3-oxoacyl-[acyl-carrier-protein] reductase (n-C6:0) (3OAR60), EC 2.3.1.86
   3-Oxohexanoyl-[acyl-carrier protein] + H+ + NADPH <=> (R)-3-Hydroxyhexanoyl-[acyl-carrier protein] + NADP+  (cytosol)
   Genes: WP_044106273.1

6. 3-hydroxyacyl-[acyl-carrier-protein] dehydratase (n-C6:0) (3HAD60), EC 4.2.1.59
   (R)-3-Hydroxyhexanoyl-[acyl-carrier protein] => H2O + Trans-Hex-2-enoyl-[acyl-carrier protein]  (cytosol)
   Genes: WP_044107573.1

7. Enoyl-[acyl-carrier-protein] reductase (NADPH) (n-C6:0) (EAR60y), EC 2.3.1.86
   H+ + NADPH + Trans-Hex-2-enoyl-[acyl-carrier protein] => Hexanoyl-ACP (n-C6:0ACP) + NADP+  (cytosol)
   Genes: WP_044107415.1

8. 3-oxoacyl-[acyl-carrier-protein] synthase (n-C8:0) (3OAS80), EC 2.3.1.86
   H+ + Hexanoyl-ACP (n-C6:0ACP) + Malonyl-[acyl-carrier protein] => 3-Oxooctanoyl-[acyl-carrier protein] + Acyl carrier protein + CO2  (cytosol)
   Genes: WP_044107296.1

9. 3-oxoacyl-[acyl-carrier-protein] reductase (n-C8:0) (3OAR80), EC 2.3.1.86
   3-Oxooctanoyl-[acyl-carrier protein] + H+ + NADPH <=> (R)-3-Hydroxyoctanoyl-[acyl-carrier protein] + NADP+  (cytosol)
   Genes: WP_044106273.1

10. 3-hydroxyacyl-[acyl-carrier-protein] dehydratase (n-C8:0) (3HAD80), EC 4.2.1.59
   (R)-3-Hydroxyoctanoyl-[acyl-carrier protein] => H2O + Trans-Oct-2-enoyl-[acyl-carrier protein]  (cytosol)
   Genes: WP_044107573.1

11. Enoyl-[acyl-carrier-protein] reductase (NADPH) (n-C8:0) (EAR80y), EC 2.3.1.86
   H+ + NADPH + Trans-Oct-2-enoyl-[acyl-carrier protein] => NADP+ + Octanoyl-ACP (n-C8:0ACP)  (cytosol)
   Genes: WP_044107415.1

12. 3-oxoacyl-[acyl-carrier-protein] synthase (n-C10:0) (3OAS100), EC 2.3.1.86
   H+ + Malonyl-[acyl-carrier protein] + Octanoyl-ACP (n-C8:0ACP) => 3-Oxodecanoyl-[acyl-carrier protein] + Acyl carrier protein + CO2  (cytosol)
   Genes: WP_044107296.1

13. 3-oxoacyl-[acyl-carrier-protein] reductase (n-C10:0) (3OAR100), EC 2.3.1.86
   3-Oxodecanoyl-[acyl-carrier protein] + H+ + NADPH <=> (R)-3-Hydroxydecanoyl-[acyl-carrier protein] + NADP+  (cytosol)
   Genes: WP_044106273.1

14. 3-hydroxyacyl-[acyl-carrier-protein] dehydratase (n-C10:0) (3HAD100), EC 4.2.1.59
   (R)-3-Hydroxydecanoyl-[acyl-carrier protein] => H2O + Trans-Dec-2-enoyl-[acyl-carrier protein]  (cytosol)
   Genes: WP_044107573.1

15. Enoyl-[acyl-carrier-protein] reductase (NADPH) (n-C10:0) (EAR100y), EC 2.3.1.86
   H+ + NADPH + Trans-Dec-2-enoyl-[acyl-carrier protein] => Decanoyl-ACP (n-C10:0ACP) + NADP+  (cytosol)
   Genes: WP_044107415.1

16. 3-oxoacyl-[acyl-carrier-protein] synthase (n-C12:0) (3OAS120), EC 2.3.1.86
   Decanoyl-ACP (n-C10:0ACP) + H+ + Malonyl-[acyl-carrier protein] => 3-Oxododecanoyl-[acyl-carrier protein] + Acyl carrier protein + CO2  (cytosol)
   Genes: WP_044107296.1

17. 3-oxoacyl-[acyl-carrier-protein] reductase (n-C12:0) (3OAR120), EC 2.3.1.86
   3-Oxododecanoyl-[acyl-carrier protein] + H+ + NADPH <=> (R)-3-Hydroxydodecanoyl-[acyl-carrier protein] + NADP+  (cytosol)
   Genes: WP_044106273.1

18. 3-hydroxyacyl-[acyl-carrier-protein] dehydratase (n-C12:0) (3HAD120), EC 4.2.1.59
   (R)-3-Hydroxydodecanoyl-[acyl-carrier protein] => H2O + Trans-Dodec-2-enoyl-[acyl-carrier protein]  (cytosol)
   Genes: WP_044107573.1

19. Enoyl-[acyl-carrier-protein] reductase (NADPH) (n-C12:0) (EAR120y), EC 2.3.1.86
   H+ + NADPH + Trans-Dodec-2-enoyl-[acyl-carrier protein] => Dodecanoyl-ACP (n-C12:0ACP) + NADP+  (cytosol)
   Genes: WP_044107415.1

20. 3-oxoacyl-[acyl-carrier-protein] synthase (n-C14:0) (3OAS140), EC 2.3.1.86
   Dodecanoyl-ACP (n-C12:0ACP) + H+ + Malonyl-[acyl-carrier protein] => 3-Oxotetradecanoyl-[acyl-carrier protein] + Acyl carrier protein + CO2  (cytosol)
   Genes: WP_044107296.1

21. 3-oxoacyl-[acyl-carrier-protein] reductase (n-C14:0) (3OAR140), EC 2.3.1.86
   3-Oxotetradecanoyl-[acyl-carrier protein] + H+ + NADPH <=> (R)-3-Hydroxytetradecanoyl-[acyl-carrier protein] + NADP+  (cytosol)
   Genes: WP_044106273.1

22. 3-hydroxyacyl-[acyl-carrier-protein] dehydratase (n-C14:0) (3HAD140), EC 4.2.1.59
   (R)-3-Hydroxytetradecanoyl-[acyl-carrier protein] => H2O + Trans-Tetradec-2-enoyl-[acyl-carrier protein]  (cytosol)
   Genes: WP_044107573.1

23. Enoyl-[acyl-carrier-protein] reductase (NADPH) (n-C14:0) (EAR140y), EC 2.3.1.86
   H+ + NADPH + Trans-Tetradec-2-enoyl-[acyl-carrier protein] => Myristoyl-ACP (n-C14:0ACP) + NADP+  (cytosol)
   Genes: WP_044107415.1

24. 3-oxoacyl-[acyl-carrier-protein] synthase (n-C16:0) (3OAS160), EC 2.3.1.86
   H+ + Malonyl-[acyl-carrier protein] + Myristoyl-ACP (n-C14:0ACP) => 3-Oxohexadecanoyl-[acyl-carrier protein] + Acyl carrier protein + CO2  (cytosol)
   Genes: WP_044107296.1

25. 3-oxoacyl-[acyl-carrier-protein] reductase (n-C16:0) (3OAR160), EC 2.3.1.86
   3-Oxohexadecanoyl-[acyl-carrier protein] + H+ + NADPH <=> R-3-hydroxypalmitoyl-[acyl-carrier protein] + NADP+  (cytosol)
   Genes: WP_044106273.1

26. 3-hydroxyacyl-[acyl-carrier-protein] dehydratase (n-C16:0) (3HAD160), EC 4.2.1.59
   R-3-hydroxypalmitoyl-[acyl-carrier protein] => H2O + Trans-Hexadec-2-enoyl-[acyl-carrier protein]  (cytosol)
   Genes: WP_044107573.1

27. Enoyl-[acyl-carrier-protein] reductase (NADPH) (n-C16:0) (EAR160y), EC 1.3.1.10
   H+ + NADPH + Trans-Hexadec-2-enoyl-[acyl-carrier protein] => NADP+ + Palmitoyl-ACP (n-C16:0ACP)  (cytosol)
   Genes: WP_044107415.1

28. 3-oxoacyl-[acyl-carrier-protein] synthase (n-C18:0) (3OAS180), EC 2.3.1.41
   H+ + Malonyl-[acyl-carrier protein] + Palmitoyl-ACP (n-C16:0ACP) => 3-Oxooctadecanoyl-[acyl-carrier protein] + Acyl carrier protein + CO2  (cytosol)
   Genes: WP_044107296.1

29. 3-oxoacyl-[acyl-carrier-protein] reductase (n-C18:0) (3OAR180), EC 1.1.1.100
   3-Oxooctadecanoyl-[acyl-carrier protein] + H+ + NADPH <=> (R)-3-Hydroxyoctadecanoyl-[acyl-carrier protein] + NADP+  (cytosol)
   Genes: WP_044106273.1

30. 3-hydroxyacyl-[acyl-carrier-protein] dehydratase (n-C18:0) (3HAD180), EC 4.2.1.61
   (R)-3-Hydroxyoctadecanoyl-[acyl-carrier protein] => H2O + Trans-octadec-2-enoyl-[acyl-carrier protein]  (cytosol)
   Genes: WP_044107573.1

31. Enoyl-[acyl-carrier-protein] reductase (NADPH) (n-C18:0) (EAR180y), EC 1.3.1.10
   H+ + NADPH + Trans-octadec-2-enoyl-[acyl-carrier protein] => NADP+ + Octadecanoyl-ACP (n-C18:0ACP)  (cytosol)
   Genes: WP_044107415.1

32. Acyl-[acyl-carrier-protein] synthetase (n-C14:0) (AACPS1), EC 6.2.1.20
   Acyl carrier protein + ATP + Tetradecanoate (n-C14:0) => AMP + Myristoyl-ACP (n-C14:0ACP) + Diphosphate  (cytosol)
   Genes: WP_084220173.1

33. Acyl-[acyl-carrier-protein] synthetase  (n-C14:1) (AACPS2), EC 6.2.1.20
   Acyl carrier protein + ATP + Tetradecenoate (n-C14:1) => AMP + Diphosphate + Cis-tetradec-7-enoyl-[acyl-carrier protein] (n-C14:1)  (cytosol)
   Genes: WP_084220173.1

34. 3-oxoacyl-[acyl-carrier-protein] synthase (n-C16:1) (3OAS161), EC 2.3.1.41
   H+ + Malonyl-[acyl-carrier protein] + Cis-tetradec-7-enoyl-[acyl-carrier protein] (n-C14:1) => 3-oxo-cis-palm-9-eoyl-[acyl-carrier protein] + Acyl carrier protein + CO2  (cytosol)
   Genes: WP_044107296.1

35. 3-oxoacyl-[acyl-carrier-protein] reductase (n-C16:1) (3OAR161), EC 1.1.1.100
   3-oxo-cis-palm-9-eoyl-[acyl-carrier protein] + H+ + NADPH => (R)-3-hydroxy-cis-palm-9-eoyl-[acyl-carrier protein] + NADP+  (cytosol)
   Genes: WP_044106273.1

36. 3-hydroxyacyl-[acyl-carrier-protein] dehydratase (n-C16:1) (3HAD161), EC 4.2.1.61
   (R)-3-hydroxy-cis-palm-9-eoyl-[acyl-carrier protein] => H2O + Trans-3-cis-9-palmitoleoyl-[acyl-carrier protein]  (cytosol)
   Genes: WP_044107573.1

37. Enoyl-[acyl-carrier-protein] reductase (NADPH) (n-C16:1) (EAR161y), EC 1.3.1.10
   H+ + NADPH + Trans-3-cis-9-palmitoleoyl-[acyl-carrier protein] => Cis-hexadec-9-enoyl-[acyl-carrier protein] (n-C16:1) + NADP+  (cytosol)
   Genes: WP_044107415.1

38. 3-oxoacyl-[acyl-carrier-protein] synthase (n-C18:1) (3OAS181), EC 2.3.1.179
   H+ + Cis-hexadec-9-enoyl-[acyl-carrier protein] (n-C16:1) + Malonyl-[acyl-carrier protein] => 3-oxo-cis-vacc-11-enoyl-[acyl-carrier protein] + Acyl carrier protein + CO2  (cytosol)
   Genes: WP_044107296.1

39. 3-oxoacyl-[acyl-carrier-protein] reductase (n-C18:1) (3OAR181), EC 1.1.1.100
   3-oxo-cis-vacc-11-enoyl-[acyl-carrier protein] + H+ + NADPH => (R)-3-hydroxy-cis-vacc-11-enoyl-[acyl-carrier protein] + NADP+  (cytosol)
   Genes: WP_044106273.1

40. 3-hydroxyacyl-[acyl-carrier-protein] dehydratase (n-C18:1) (3HAD181), EC 4.2.1.61
   (R)-3-hydroxy-cis-vacc-11-enoyl-[acyl-carrier protein] => H2O + Trans-3-cis-11-vacceoyl-[acyl-carrier protein]  (cytosol)
   Genes: WP_044107573.1

41. Enoyl-[acyl-carrier-protein] reductase (NADPH) (n-C18:1) (EAR181y), EC 1.3.1.10
   H+ + NADPH + Trans-3-cis-11-vacceoyl-[acyl-carrier protein] => NADP+ + Cis-octadec-11-enoyl-[acyl-carrier protein] (n-C18:1)  (cytosol)
   Genes: WP_044107415.1

42. Acyl-[acyl-carrier-protein] synthetase  (n-C16:0) (AACPS3), EC 6.2.1.20
   Acyl carrier protein + ATP + Hexadecanoate (n-C16:0) => AMP + Palmitoyl-ACP (n-C16:0ACP) + Diphosphate  (cytosol)
   Genes: WP_084220173.1

43. Acyl-[acyl-carrier-protein] synthetase  (n-C16:1) (AACPS4)
   Acyl carrier protein + ATP + Hexadecenoate (n-C16:1) => AMP + Cis-hexadec-9-enoyl-[acyl-carrier protein] (n-C16:1) + Diphosphate  (cytosol)
   Genes: WP_084220173.1

44. Acyl-[acyl-carrier-protein] synthetase  (n-C18:1) (AACPS5)
   Acyl carrier protein + ATP + Octadecenoate (n-C18:1) => AMP + Cis-octadec-11-enoyl-[acyl-carrier protein] (n-C18:1) + Diphosphate  (cytosol)
   Genes: WP_084220173.1

45. Acyl-[acyl-carrier-protein] synthetase  (n-C18:0) (AACPS6), EC 6.2.1.20
   Acyl carrier protein + ATP + Octadecanoate (n-C18:0) => AMP + Octadecanoyl-ACP (n-C18:0ACP) + Diphosphate  (cytosol)
   Genes: WP_084220173.1

46. Acyl-[acyl-carrier-protein] synthetase  (n-C12:0) (AACPS7), EC 6.2.1.
   Acyl carrier protein + ATP + Dodecanoate (n-C12:0) => AMP + Dodecanoyl-ACP (n-C12:0ACP) + Diphosphate  (cytosol)
   Genes: WP_084220173.1

47. Acyl-[acyl-carrier-protein] synthetase  (n-C10:0) (AACPS8), EC 6.2.1.20
   Acyl carrier protein + ATP + Decanoate (n-C10:0) => AMP + Decanoyl-ACP (n-C10:0ACP) + Diphosphate  (cytosol)
   Genes: WP_084220173.1

48. Fatty-acyl-ACP hydrolase (FA100ACPHi), EC 3.1.2.21
   Decanoyl-ACP (n-C10:0ACP) + H2O => Acyl carrier protein + Decanoate (n-C10:0) + H+  (cytosol)

49. Acyl-[acyl-carrier-protein] synthetase  (n-C8:0) (AACPS9), EC 6.2.1.
   Acyl carrier protein + ATP + Octanoate (n-C8:0) => AMP + Octanoyl-ACP (n-C8:0ACP) + Diphosphate  (cytosol)
   Genes: WP_084220173.1

50. Fatty-acyl-ACP hydrolase (FA80ACPHi), EC 3.1.2.21
   H2O + Octanoyl-ACP (n-C8:0ACP) => Acyl carrier protein + H+ + Octanoate (n-C8:0)  (cytosol)

51. Trans-2-decenoyl-ACP isomerase (T2DECAI)
   Trans-Dec-2-enoyl-[acyl-carrier protein] <=> Cis-dec-3-enoyl-[acyl-carrier protein] (n-C10:1)  (cytosol)

52. 3-oxoacyl-[acyl-carrier-protein] synthase (n-C12:1) (3OAS121), EC 2.3.1.41
   Cis-dec-3-enoyl-[acyl-carrier protein] (n-C10:1) + H+ + Malonyl-[acyl-carrier protein] => 3-oxo-cis-dodec-5-enoyl-[acyl-carrier protein] + Acyl carrier protein + CO2  (cytosol)
   Genes: WP_044107296.1

53. 3-oxoacyl-[acyl-carrier-protein] reductase (n-C12:1) (3OAR121), EC 1.1.1.100
   3-oxo-cis-dodec-5-enoyl-[acyl-carrier protein] + H+ + NADPH => (R)-3-hydroxy-cis-dodec-5-enoyl-[acyl-carrier protein] + NADP+  (cytosol)
   Genes: WP_044106273.1

54. 3-hydroxyacyl-[acyl-carrier-protein] dehydratase (n-C12:1) (3HAD121), EC 4.2.1.61
   (R)-3-hydroxy-cis-dodec-5-enoyl-[acyl-carrier protein] => H2O + Trans-3-cis-5-dodecenoyl-[acyl-carrier protein]  (cytosol)
   Genes: WP_044107573.1

55. Enoyl-[acyl-carrier-protein] reductase (NADPH) (n-C12:1) (EAR121y), EC 1.3.1.10
   H+ + NADPH + Trans-3-cis-5-dodecenoyl-[acyl-carrier protein] => Cis-dodec-5-enoyl-[acyl-carrier protein] (n-C12:1) + NADP+  (cytosol)
   Genes: WP_044107415.1

56. 3-oxoacyl-[acyl-carrier-protein] synthase (n-C14:1) (3OAS141), EC 2.3.1.41
   Cis-dodec-5-enoyl-[acyl-carrier protein] (n-C12:1) + H+ + Malonyl-[acyl-carrier protein] => 3-oxo-cis-myristol-7-eoyl-[acyl-carrier protein] + Acyl carrier protein + CO2  (cytosol)
   Genes: WP_044107296.1

57. 3-oxoacyl-[acyl-carrier-protein] reductase (n-C14:1) (3OAR141), EC 1.1.1.100
   3-oxo-cis-myristol-7-eoyl-[acyl-carrier protein] + H+ + NADPH => (R)-3-hydroxy-cis-myristol-7-eoyl-[acyl-carrier protein] + NADP+  (cytosol)
   Genes: WP_044106273.1

58. 3-hydroxyacyl-[acyl-carrier-protein] dehydratase (n-C14:1) (3HAD141), EC 4.2.1.61
   (R)-3-hydroxy-cis-myristol-7-eoyl-[acyl-carrier protein] => H2O + Trans-3-cis-7-myristoleoyl-[acyl-carrier protein]  (cytosol)
   Genes: WP_044107573.1

59. Enoyl-[acyl-carrier-protein] reductase (NADPH) (n-C14:1) (EAR141y), EC 1.3.1.10
   H+ + NADPH + Trans-3-cis-7-myristoleoyl-[acyl-carrier protein] => NADP+ + Cis-tetradec-7-enoyl-[acyl-carrier protein] (n-C14:1)  (cytosol)
   Genes: WP_044107415.1

60. D-alanine-D-alanine ligase (reversible) (ALAALAr), EC 6.3.2.4
   2 D-Alanine + ATP <=> ADP + D-Alanyl-D-alanine + H+ + Phosphate  (cytosol)
   Genes: WP_044107306.1

61. UDP-N-acetylmuramoyl-L-alanyl-D-glutamyl-meso-2,6-diaminopimeloyl-D-alanyl-D-alanine synthetase (UGMDDS), EC 6.3.2.10
   D-Alanyl-D-alanine + ATP + UDP-N-acetylmuramoyl-L-alanyl-D-gamma-glutamyl-meso-2,6-diaminopimelate => ADP + H+ + Phosphate + UDP-N-acetylmuramoyl-L-alanyl-D-glutamyl-meso-2,6-diaminopimeloyl-D-alanyl-D-alanine  (cytosol)
   Genes: WP_044105828.1

62. Phospho-N-acetylmuramoyl-pentapeptide-transferase (meso-2,6-diaminopimelate) (PAPPT3), EC 2.7.8.13
   Undecaprenyl phosphate + UDP-N-acetylmuramoyl-L-alanyl-D-glutamyl-meso-2,6-diaminopimeloyl-D-alanyl-D-alanine => Undecaprenyl-diphospho-N-acetylmuramoyl-L-alanyl-D-glutamyl-meso-2,6-diaminopimeloyl-D-alanyl-D-alanine + UMP  (cytosol)
   Genes: WP_044106070.1

63. UDP-N-acetylglucosamine-N-acetylmuramyl-(pentapeptide)pyrophosphoryl-undecaprenol N-acetylglucosamine transferase (UAGPT3), EC 2.4.1.227
   UDP-N-acetyl-D-glucosamine + Undecaprenyl-diphospho-N-acetylmuramoyl-L-alanyl-D-glutamyl-meso-2,6-diaminopimeloyl-D-alanyl-D-alanine => H+ + Undecaprenyl-diphospho-N-acetylmuramoyl-(N-acetylglucosamine)-L-ala-D-glu-meso-2,6-diaminopimeloyl-D-ala-D-ala + UDP  (cytosol)
   Genes: WP_044107075.1

64. Fatty-acid-CoA thioesterase (hexadecanoate) (FACOAE160), EC 3.1.2.22
   H2O + Palmitoyl-CoA (n-C16:0CoA) => CoA + H+ + Hexadecanoate (n-C16:0)  (cytosol)

65. Fatty-acid-CoA thioesterase (octadecanoate) (FACOAE180), EC 3.1.2.2
   H2O + Stearoyl-CoA (n-C18:0CoA) => CoA + H+ + Octadecanoate (n-C18:0)  (cytosol)

66. Fatty-acid-CoA thioesterase (octadecenoate) (FACOAE181)
   H2O + Octadecenoyl-CoA (n-C18:1CoA) => CoA + H+ + Octadecenoate (n-C18:1)  (cytosol)

67. Fatty-acid-CoA ligase (tetradecenoate transport via vectoral Co-A coupling) (FACOAL141t2pp)
   ATP [cytosol] + CoA [cytosol] + H+ [periplasm] + Tetradecenoate (n-C14:1) [periplasm] => AMP [cytosol] + H+ [cytosol] + Diphosphate [cytosol] + Tetradecenoyl-CoA (n-C14:1CoA) [cytosol]

68. Fatty-acid-CoA thioesterase (tetradecenoate) (FACOAE141)
   H2O + Tetradecenoyl-CoA (n-C14:1CoA) => CoA + H+ + Tetradecenoate (n-C14:1)  (cytosol)

69. Fatty-acid-CoA ligase (hexadecenoate transport via vectoral Co-A coupling) (FACOAL161t2pp)
   ATP [cytosol] + CoA [cytosol] + H+ [periplasm] + Hexadecenoate (n-C16:1) [periplasm] => AMP [cytosol] + H+ [cytosol] + Hexadecenoyl-CoA (n-C16:1CoA) [cytosol] + Diphosphate [cytosol]

70. Fatty-acid-CoA thioesterase (hexadecenoate) (FACOAE161)
   H2O + Hexadecenoyl-CoA (n-C16:1CoA) => CoA + H+ + Hexadecenoate (n-C16:1)  (cytosol)

71. Glucosamine-1-phosphate N-acetyltransferase (G1PACT), EC 2.3.1.157
   Acetyl-CoA + D-Glucosamine 1-phosphate => N-Acetyl-D-glucosamine 1-phosphate + CoA + H+  (cytosol)
   Genes: WP_044106974.1

72. UDP-N-acetylglucosamine diphosphorylase (UAGDP), EC 2.7.7.23
   N-Acetyl-D-glucosamine 1-phosphate + H+ + UTP => Diphosphate + UDP-N-acetyl-D-glucosamine  (cytosol)
   Genes: WP_044106974.1

73. UDP-N-acetylglucosamine 1-carboxyvinyltransferase (UAGCVT), EC 2.5.1.7
   Phosphoenolpyruvate + UDP-N-acetyl-D-glucosamine => Phosphate + UDP-N-acetyl-3-O-(1-carboxyvinyl)-D-glucosamine  (cytosol)
   Genes: WP_044107196.1

74. UDP-N-acetylenolpyruvoylglucosamine reductase (UAPGR), EC 1.3.1.98
   H+ + NADPH + UDP-N-acetyl-3-O-(1-carboxyvinyl)-D-glucosamine => NADP+ + UDP-N-acetylmuramate  (cytosol)
   Genes: WP_044107220.1

75. UDP-N-acetylmuramoyl-L-alanine synthetase (UAMAS), EC 6.3.2.8
   L-Alanine + ATP + UDP-N-acetylmuramate => ADP + H+ + Phosphate + UDP-N-acetylmuramoyl-L-alanine  (cytosol)
   Genes: WP_044107219.1

76. UDP-N-acetylmuramoyl-L-alanyl-D-glutamate synthetase (UAMAGS), EC 6.3.2.9
   ATP + D-Glutamate + UDP-N-acetylmuramoyl-L-alanine => ADP + H+ + Phosphate + UDP-N-acetylmuramoyl-L-alanyl-D-glutamate  (cytosol)
   Genes: WP_044107311.1

77. UDP-N-acetylmuramoyl-L-alanyl-D-glutamyl-meso-2,6-diaminopimelate synthetase (UAAGDS), EC 6.3.2.13
   Meso-2,6-Diaminoheptanedioate + ATP + UDP-N-acetylmuramoyl-L-alanyl-D-glutamate => ADP + H+ + Phosphate + UDP-N-acetylmuramoyl-L-alanyl-D-gamma-glutamyl-meso-2,6-diaminopimelate  (cytosol)
   Genes: WP_044105893.1 or WP_044107056.1

78. Alpha-D-glucose cytidylyltransferase (G1PCTYT), EC 2.7.7.33
   CTP + D-Glucose 1-phosphate + H+ <=> Diphosphate + CDP-glucose  (cytosol)

79. CDP glucose 4 6 dehydratase (CDPGLC46DH), EC 4.2.1.45
   CDP-glucose => H2O + CDP-4-dehydro-6-deoxy-D-glucose  (cytosol)

80. CDP 4 dehydro 6 deoxyglucose reductase (CDP4D6DGLCRx)
   H+ + NADH + CDP-4-dehydro-6-deoxy-D-glucose => H2O + NAD+ + CDP-4-dehydro-3-6-dideoxy-D-glucose  (cytosol)

81. CDP abequose synthase (CDPABEQS)
   H+ + NADH + CDP-4-dehydro-3-6-dideoxy-D-glucose => NAD+ + CDP-abequose  (cytosol)

82. Abequosyl transferase (UDCPAT)
   CDP-abequose + Undecaprenyl diphosphate galactose-rhamnose-mannose => CDP + H+ + Undecaprenyl diphosphate galactose-rhamnose-mannose-abequose  (cytosol)

83. O-antigen Acetyl-Transferase (OACT)
   Acetyl-CoA + Undecaprenyl diphosphate galactose-rhamnose-mannose-abequose => CoA + Undecaprenyl diphosphate galactose-rhamnose-mannose-abequose-acetyl  (cytosol)

84. Glucose-1-phosphate thymidylyltransferase (G1PTT), EC 2.7.7.24
   DTTP + D-Glucose 1-phosphate + H+ => DTDPglucose + Diphosphate  (cytosol)
   Genes: WP_044106924.1

85. DTDPglucose 4,6-dehydratase (TDPGDH), EC 4.2.1.46
   DTDPglucose => DTDP-4-dehydro-6-deoxy-D-glucose + H2O  (cytosol)
   Genes: WP_044106926.1 or WP_044106927.1

86. DTDP-4-dehydrorhamnose 3,5-epimerase (TDPDRE), EC 5.1.3.13
   DTDP-4-dehydro-6-deoxy-D-glucose => DTDP-4-dehydro-6-deoxy-L-mannose  (cytosol)

87. DTDP-4-dehydrorhamnose reductase (TDPDRR), EC 1.1.1.133
   DTDP-4-dehydro-6-deoxy-L-mannose + H+ + NADPH => DTDP-L-rhamnose + NADP+  (cytosol)
   Genes: WP_084220234.1

88. Rhamnosyl transferase (UDCPRT)
   DTDP-L-rhamnose + Undecaprenyl diphosphate galactose => DTDP + H+ + Undecaprenyl diphosphate galactose-rhamnose  (cytosol)

89. Mannosyl transferase (UDCPMT)
   GDP-D-mannose + Undecaprenyl diphosphate galactose-rhamnose => GDP + H+ + Undecaprenyl diphosphate galactose-rhamnose-mannose  (cytosol)

90. UTP-glucose-1-phosphate uridylyltransferase (irreversible) (GALUi), EC 2.7.7.9
   D-Glucose 1-phosphate + H+ + UTP => Diphosphate + UDPglucose  (cytosol)

91. UDPglucose 6-dehydrogenase (UDPGD), EC 1.1.1.22
   H2O + 2 NAD+ + UDPglucose => 3 H+ + 2 NADH + UDP-D-glucuronate  (cytosol)
   Genes: WP_044106232.1

92. Glutamine-fructose-6-phosphate transaminase (GF6PTA), EC 2.6.1.16
   D-Fructose 6-phosphate + L-Glutamine => D-Glucosamine 6-phosphate + L-Glutamate  (cytosol)
   Genes: WP_044106822.1

93. Phosphoglucosamine mutase (PGAMT), EC 5.4.2.10
   D-Glucosamine 1-phosphate <=> D-Glucosamine 6-phosphate  (cytosol)
   Genes: WP_044106726.1

94. Glutamate racemase (GLUR), EC 5.1.1.3
   D-Glutamate <=> L-Glutamate  (cytosol)
   Genes: WP_044105958.1

95. Myo-inositol 1-phosphatase (MI1PP), EC 3.1.3.25
   H2O + 1D-myo-Inositol 1-phosphate => Myo-Inositol + Phosphate  (cytosol)
   Genes: WP_044105831.1 or WP_044105931.1 or WP_044106840.1

96. Undecaprenyl-diphosphatase (UDCPDP)
   H2O + Undecaprenyl diphosphate => H+ + Phosphate + Undecaprenyl phosphate  (cytosol)
   Genes: WP_084220166.1

97. Undecaprenol-phosphate galactosephosphotransferase (UDCPGT)
   2 H+ + Undecaprenyl phosphate + UDPgalactose => UMP + Undecaprenyl diphosphate galactose  (cytosol)

98. GDP-mannose phyrophosphatase (GDPMNP), EC 3.6.1.21
   GDP-D-mannose + H2O => GMP + 2 H+ + D-Mannose 1-phosphate  (cytosol)

99. Mannose-1-phosphate guanylyltransferase (GDP) (MAN1PT2), EC 2.7.7.22
   GDP + H+ + D-Mannose 1-phosphate => GDP-D-mannose + Phosphate  (cytosol)
   Genes: WP_044105470.1 or WP_044106346.1 or WP_044106752.1

Genes: WP_044107573.1, WP_044106273.1, WP_044107296.1, WP_084220173.1, WP_044107306.1, WP_044107415.1, WP_044106974.1, WP_044106924.1, WP_044106822.1, WP_044105958.1, WP_044105470.1, WP_044106346.1, WP_044106752.1, WP_044105831.1, WP_044105931.1, WP_044106840.1, WP_044106070.1, WP_044106726.1, WP_084220234.1, WP_044106926.1, WP_044106927.1, WP_044105893.1, WP_044107056.1, WP_044107196.1, WP_044107075.1, WP_044107311.1, WP_044107219.1, WP_044107220.1, WP_084220166.1, WP_044106232.1, WP_044105828.1